Butanoate metabolism - Tenacibaculum singaporense
KEGG pathway tsig00650
Organism: Tenacibaculum singaporense (Prokaryotes > Bacteria > Bacteroidota > Tenacibaculum)
The steps and any description are KEGG's general ones. This genome's genes are matched to them by orthology.
Class: Metabolism > Carbohydrate metabolism

Reactions:
  Acetyl-CoA <=> Acetoacetyl-CoA. 2 Acetyl-CoA <=> CoA + Acetoacetyl-CoA (R00238, EC 2.3.1.9). Catalysed by acetyl-CoA C-acetyltransferase: D6T69_06775.
  (S)-3-Hydroxy-3-methylglutaryl-CoA => Acetoacetate + Acetyl-CoA. (S)-3-Hydroxy-3-methylglutaryl-CoA <=> Acetyl-CoA + Acetoacetate (R01360, EC 4.1.3.4). Catalysed by hydroxymethylglutaryl-CoA lyase: D6T69_08210.
  Acetoacetate <=> Acetoacetyl-CoA. Succinyl-CoA + Acetoacetate <=> Succinate + Acetoacetyl-CoA (R00410, EC 2.8.3.5). Catalysed by 3-oxoacid CoA-transferase subunit A: D6T69_03180; 3-oxoacid CoA-transferase subunit B: D6T69_03185.
  Succinate <=> Fumarate. Quinone + Succinate <=> Hydroquinone + Fumarate (R02164, EC 1.3.5.1). Catalysed by succinate dehydrogenase flavoprotein subunit: D6T69_02925; succinate dehydrogenase iron-sulfur subunit: D6T69_02920; succinate dehydrogenase cytochrome b subunit: D6T69_02930.
  Pyruvate => (S)-2-Acetolactate. (S)-2-Acetolactate + CO2 <=> 2 Pyruvate (R00226, EC 2.2.1.6). Catalysed by acetolactate synthase I/II/III large subunit: ilvB (D6T69_11125); acetolactate synthase I/III small subunit: ilvN (D6T69_11120).
  Crotonoyl-CoA <=> (S)-3-Hydroxybutanoyl-CoA. (S)-3-Hydroxybutanoyl-CoA <=> Crotonoyl-CoA + H2O (R03026, EC 4.2.1.150). Catalysed by short-chain-enoyl-CoA hydratase: D6T69_01985.
  (S)-3-Hydroxybutanoyl-CoA <=> Acetoacetyl-CoA. (S)-3-Hydroxybutanoyl-CoA + NAD+ <=> Acetoacetyl-CoA + NADH + H+ (R01975, EC 1.1.1.35). Catalysed by 3-hydroxyacyl-CoA dehydrogenase: D6T69_06110.
  (S)-3-Hydroxybutanoyl-CoA <=> Acetoacetyl-CoA. (S)-3-Hydroxybutanoyl-CoA + NADP+ <=> Acetoacetyl-CoA + NADPH + H+ (R01976, EC 1.1.1.157). Catalysed by 3-hydroxybutyryl-CoA dehydrogenase: D6T69_07895.
